Pathway: Chlorocyclohexane and chlorobenzene degradation - Sphingomonas taxi
KEGG pathway stax00361
Organism: Sphingomonas taxi (Prokaryotes > Bacteria > Alphaproteobacteria > Sphingomonas)
Projected from a reference pathway through KEGG orthologs, so not all of it need apply to this organism.
Class: Metabolism > Xenobiotics biodegradation and metabolism

[Reactions]
* 2-Chloromaleylacetate => 2-Maleylacetate. 2-Chloromaleylacetate + NADH <=> 2-Maleylacetate + NAD+ + Cl- (R05355, EC 1.3.1.32). Catalysed by maleylacetate reductase: MC45_16655.
* Benzene-1,2,4-triol => 2-Maleylacetate. Benzene-1,2,4-triol + Oxygen <=> 2-Maleylacetate (R03891, EC 1.13.11.37). Catalysed by hydroxyquinol 1,2-dioxygenase: MC45_16620.
* 2,5-Dichloro-carboxymethylenebut-2-en-4-olide => 2,5-Dichloro-4-oxohex-2-enedioate. 2,5-Dichloro-carboxymethylenebut-2-en-4-olide + H2O <=> 2,5-Dichloro-4-oxohex-2-enedioate (R06835, EC 3.1.1.45). Catalysed by carboxymethylenebutenolidase: MC45_14580, MC45_14615.
* 2,5-Dichloro-4-oxohex-2-enedioate => 2-Chloro-3-oxoadipate. 2,5-Dichloro-4-oxohex-2-enedioate + 2 NADH + 2 H+ <=> 2-Chloro-3-oxoadipate + Hydrochloric acid + 2 NAD+ (R06848, EC 1.3.1.32). Catalysed by maleylacetate reductase: MC45_16655.
* cis-2-Chloro-4-carboxymethylenebut-2-en-1,4-olide => 2-Chloromaleylacetate. cis-2-Chloro-4-carboxymethylenebut-2-en-1,4-olide + H2O <=> 2-Chloromaleylacetate (R05511, EC 3.1.1.45). Catalysed by carboxymethylenebutenolidase: MC45_14580, MC45_14615.
* trans-4-Carboxymethylenebut-2-en-4-olide => 2-Maleylacetate. trans-4-Carboxymethylenebut-2-en-4-olide + H2O <=> 2-Maleylacetate (R06838, EC 3.1.1.45). Catalysed by carboxymethylenebutenolidase: MC45_14580, MC45_14615.
* cis-4-Carboxymethylenebut-2-en-4-olide => 2-Maleylacetate. cis-4-Carboxymethylenebut-2-en-4-olide + H2O <=> 2-Maleylacetate (R03893, EC 3.1.1.45). Catalysed by carboxymethylenebutenolidase: MC45_14580, MC45_14615.
* Protoanemonin => cis-Acetylacrylate. Protoanemonin + H2O <=> cis-Acetylacrylate (R05510, EC 3.1.1.45). Catalysed by carboxymethylenebutenolidase: MC45_14580, MC45_14615.
* 2,3,5-Trichlorodienelactone => 2,3,5-Trichloromaleylacetate. 2,3,5-Trichlorodienelactone + H2O <=> 2,3,5-Trichloromaleylacetate (R09136, EC 3.1.1.45). Catalysed by carboxymethylenebutenolidase: MC45_14580, MC45_14615.
* 2,3,5-Trichloromaleylacetate => 2,4-Dichloro-3-oxoadipate. 2,3,5-Trichloromaleylacetate + 2 NADH + 2 H+ <=> 2,4-Dichloro-3-oxoadipate + 2 NAD+ + Hydrochloric acid (R09137, EC 1.3.1.32). Catalysed by maleylacetate reductase: MC45_16655.
* 2,3,5-Trichloromaleylacetate => 2,4-Dichloro-3-oxoadipate. 2,3,5-Trichloromaleylacetate + 2 NADPH + 2 H+ <=> 2,4-Dichloro-3-oxoadipate + 2 NADP+ + Hydrochloric acid (R09138, EC 1.3.1.32). Catalysed by maleylacetate reductase: MC45_16655.

[Compounds on the reference map, across all species]
CO2; Succinate; Catechol; Phenol; Glycolate; Hydroquinone; 2-Hydroxymuconate semialdehyde; Benzene; 4-Chlorophenol; 2-Maleylacetate; 4-Chlorocatechol; Pentachlorophenol; 2,4-Dichlorophenol; Benzene-1,2,4-triol; 3,5-Dichlorocatechol; Tetrachlorohydroquinone; 2-Chloro-cis,cis-muconate; 3-Chloro-cis,cis-muconate; 2,4-Dichlorophenoxyacetate; 2,4-Dichloro-cis,cis-muconate; cis-1,2-Dihydrobenzene-1,2-diol; cis-4-Carboxymethylenebut-2-en-4-olide; 2-Chloro-2,5-dihydro-5-oxofuran-2-acetate; cis-2-Chloro-4-carboxymethylenebut-2-en-1,4-olide; trans-2-Chloro-4-carboxymethylenebut-2-en-1,4-olide; 3-Chlorocatechol; 6-Chlorobenzene-1,2,4-triol; 2-Chloromaleylacetate; 1,2,4-Trichlorobenzene; gamma-Pentachlorocyclohexene; 1,3,4,6-Tetrachloro-1,4-cyclohexadiene; 2,4,5-Trichloro-2,5-cyclohexadiene-1-ol; 2,5-Dichloro-2,5-cyclohexadiene-1,4-diol; 2,5-Dichlorohydroquinone; Chlorohydroquinone; 2,5-Dichlorophenol; cis,cis-4-Hydroxymuconic semialdehyde; Chloroacetic acid; beta-1,2,3,4,5,6-Hexachlorocyclohexane; delta-3,4,5,6-Tetrachlorocyclohexene; Chlorobenzene; Lindane; 4-Chlorophenoxyacetate; 5-Chloro-2-hydroxymuconic semialdehyde; Protoanemonin; cis-Acetylacrylate; 1,4-Dichlorobenzene; 3,6-Dichloro-cis-1,2-dihydroxycyclohexa-3,5-diene; 3,6-Dichlorocatechol; 2,5-Dichloro-cis,cis-muconate; 2,6-Dichlorophenol; 2,6-Dichlorohydroquinone; 2,4,6-Trichlorophenol; 2,3,6-Trichlorohydroquinone; 2,4,5-Trichlorophenoxyacetic acid; 2,4,5-Trichlorophenol; 5-Chloro-1,2,4-trihydroxybenzene; 2-Hydroxy-1,4-benzoquinone; 5,6-Dichloro-1,3-cyclohexadiene; 3,4,6-Trichlorocatechol; 3,4,6-Trichloro-cis-1,2-dihydroxycyclohexa-3,5-diene; 2,3,5-Trichloro-cis,cis-muconate; 2,5-Dichloro-carboxymethylenebut-2-en-4-olide; 2,5-Dichloro-4-oxohex-2-enedioate; 2-Chloro-3-oxoadipate; 3-Chloro-cis-1,2-dihydroxycyclohexa-3,5-diene; trans-4-Carboxymethylenebut-2-en-4-olide; 2,4-Dichloroaniline; 4-Chloroaniline; beta-2,3,4,5,6-Pentachlorocyclohexanol; beta-2,3,5,6-Tetrachloro-1,4-cyclohexanediol; 3-Chloro-2-hydroxymuconic semialdehyde; 1,2,3,4-Tetrachlorobenzene; cis-Chlorobenzene dihydrodiol; Tetrachlorocatechol; Tetrachloro-cis,cis-muconate; 2,3,5-Trichlorodienelactone; 2,3,5-Trichloromaleylacetate; 2,4-Dichloro-3-oxoadipate; Chloranil; 2,6-Dichloro-p-benzoquinone; 2,5-Dichloro-p-benzoquinone; 5-Chloro-2-hydroxy-p-benzoquinone

[Related pathways]
* Citrate cycle (TCA cycle); Benzoate degradation; Glyoxylate and dicarboxylate metabolism
